Pathway: Alanine, aspartate and glutamate metabolism - Staphylococcus pettenkoferi
KEGG pathway spet00250
Organism: Staphylococcus pettenkoferi (Prokaryotes > Bacteria > Bacilli > Staphylococcus)
Projected from a reference pathway through KEGG orthologs, so not all of it need apply to this organism.
Class: Metabolism > Amino acid metabolism

## Reactions
L-Glutamate <=> Ammonia + 2-Oxoglutarate. L-Glutamate + NAD+ + H2O <=> 2-Oxoglutarate + Ammonia + NADH + H+ (R00243, EC 1.4.1.2). Catalysed by glutamate dehydrogenase: CEP67_11645.
L-Glutamate => L-Glutamine. ATP + L-Glutamate + Ammonia <=> ADP + Orthophosphate + L-Glutamine (R00253, EC 6.3.1.2). Catalysed by glutamine synthetase: glnA (CEP67_01230), CEP67_08035.
L-Glutamine => Ammonia + L-Glutamate. L-Glutamine + H2O <=> L-Glutamate + Ammonia (R00256, EC 3.5.1.2, 6.3.5.5). Catalysed by carbamoyl-phosphate synthase large subunit: CEP67_00705; carbamoyl-phosphate synthase small subunit: CEP67_00700; phosphoribosylformylglycinamidine synthase subunit PurQ / glutaminase: CEP67_00175.
L-Glutamine => Carbamoyl phosphate. 2 ATP + L-Glutamine + HCO3- + H2O <=> 2 ADP + Orthophosphate + L-Glutamate + Carbamoyl phosphate (R00575, EC 6.3.5.5). Catalysed by carbamoyl-phosphate synthase large subunit: CEP67_00705; carbamoyl-phosphate synthase small subunit: CEP67_00700.
2-Oxoglutaramate => 2-Oxoglutarate. 2-Oxoglutaramate + H2O <=> 2-Oxoglutarate + Ammonia (R00269, EC 3.5.1.3). Catalysed by omega-amidase: CEP67_04140.
L-Glutamine => D-Glucosamine 6-phosphate. L-Glutamine + D-Fructose 6-phosphate <=> L-Glutamate + D-Glucosamine 6-phosphate (R00768, EC 2.6.1.16). Catalysed by glutamine---fructose-6-phosphate transaminase (isomerizing): glmS (CEP67_04775).
L-Glutamine => 5-Phosphoribosylamine. 5-Phosphoribosylamine + Diphosphate + L-Glutamate <=> L-Glutamine + 5-Phospho-alpha-D-ribose 1-diphosphate + H2O (R01072, EC 2.4.2.14). Catalysed by amidophosphoribosyltransferase: CEP67_00185.
(S)-1-Pyrroline-5-carboxylate <=> L-Glutamate. (S)-1-Pyrroline-5-carboxylate + NAD+ + 2 H2O <=> L-Glutamate + NADH + H+ (R00707, EC 1.2.1.88). Catalysed by 1-pyrroline-5-carboxylate dehydrogenase: pruA (CEP67_06635), pruA (CEP67_11635).
(S)-1-Pyrroline-5-carboxylate <=> L-Glutamate. (S)-1-Pyrroline-5-carboxylate + NADP+ + 2 H2O <=> L-Glutamate + NADPH + H+ (R00708, EC 1.2.1.88). Catalysed by 1-pyrroline-5-carboxylate dehydrogenase: pruA.
Pyruvate => L-Alanine. L-Alanine + NAD+ + H2O <=> Pyruvate + Ammonia + NADH + H+ (R00396, EC 1.4.1.1). Catalysed by alanine dehydrogenase: ald (CEP67_03000), CEP67_08390.
2-Oxosuccinamate => Oxaloacetate. 2-Oxosuccinamate + H2O <=> Oxaloacetate + Ammonia (R00348, EC 3.5.1.3). Catalysed by omega-amidase: CEP67_04140.
L-Asparagine => L-Aspartate. L-Asparagine + H2O <=> L-Aspartate + Ammonia (R00485, EC 3.5.1.1). Catalysed by L-asparaginase: CEP67_01930.
L-Aspartate => N6-(1,2-Dicarboxyethyl)-AMP. GTP + IMP + L-Aspartate <=> GDP + Orthophosphate + N6-(1,2-Dicarboxyethyl)-AMP (R01135, EC 6.3.4.4). Catalysed by adenylosuccinate synthase: CEP67_08560.
N6-(1,2-Dicarboxyethyl)-AMP => Fumarate. N6-(1,2-Dicarboxyethyl)-AMP <=> Fumarate + AMP (R01083, EC 4.3.2.2). Catalysed by adenylosuccinate lyase: CEP67_03980.
L-Aspartate => N-Carbamoyl-L-aspartate. Carbamoyl phosphate + L-Aspartate <=> Orthophosphate + N-Carbamoyl-L-aspartate (R01397, EC 2.1.3.2). Catalysed by aspartate carbamoyltransferase catalytic subunit: CEP67_00690.
L-Aspartate => N-(L-Arginino)succinate. ATP + L-Citrulline + L-Aspartate <=> AMP + Diphosphate + N-(L-Arginino)succinate (R01954, EC 6.3.4.5). Catalysed by argininosuccinate synthase: CEP67_11660.
N-(L-Arginino)succinate => Fumarate. N-(L-Arginino)succinate <=> Fumarate + L-Arginine (R01086, EC 4.3.2.1). Catalysed by argininosuccinate lyase: argH (CEP67_11655).
